Base excision repair - Methanosarcina mazei C16
KEGG pathway mmac03410
Organism: Methanosarcina mazei C16 (Prokaryotes > Archaea > Methanobacteriota > Methanosarcina)
Genes are placed on KEGG's reference pathway by orthology. The organism may not use every step.
Class: Genetic Information Processing > Replication and repair

[Genes]
- MSMAC_0813: 8-oxoguanine DNA glycosylase [K03660; EC 3.2.2.-, 4.2.99.18]
- MSMAC_0428: Endonuclease III [K10773; EC 3.2.2.-, 4.2.99.18]
- MSMAC_0036: Endonuclease III [K10773; EC 3.2.2.-, 4.2.99.18]
- MSMAC_3286: DNA polymerase sliding clamp protein PCNA [K04802]
- MSMAC_0418: Flap structure-specific endonuclease [K04799; EC 3.1.-.-]
- MSMAC_1123: ATP-dependent DNA ligase [K10747; EC 6.5.1.1, 6.5.1.6, 6.5.1.7]
- MSMAC_0800: Uracil-DNA glycosylase, family 4 [K21929; EC 3.2.2.27]
- MSMAC_2882: Exodeoxyribonuclease III [K01142; EC 3.1.11.2]
- MSMAC_0833: Endonuclease IV [K01151; EC 3.1.21.2]
- MSMAC_1125: Phosphoesterase [K07462; EC 3.1.-.-]
- MSMAC_2450: Single-stranded-DNA-specific exonuclease RecJ [K07462; EC 3.1.-.-]
- MSMAC_1709: Single-stranded-DNA-specific exonuclease RecJ [K07462; EC 3.1.-.-]
